L-lysine degradation via saccharopine pathway in Iodidimonas gelatinilytica

Class: Amino-acid degradation. Proteins placed by automatic annotation (unreviewed entries).

Sub-pathway: glutaryl-CoA from L-lysine
Step 6 of 6: dihydrolipoyllysine-residue succinyltransferase (EC 2.3.1.61). Genes: sucB (JCM17845_23480, A0A5A7N222)
  N(6)-[(R)-dihydrolipoyl]-L-lysyl-[protein] + succinyl-CoA = N(6)-[(R)-S(8)-succinyldihydrolipoyl]-L-lysyl-[protein] + CoA [RHEA:15213]
